L-histidine biosynthesis in Roseivirga seohaensis subsp. aquiponti

Class: Amino-acid biosynthesis. Proteins placed by automatic annotation (unreviewed entries).

Sub-pathway: L-histidine from 5-phospho-alpha-D-ribose 1-diphosphate
Step 1 of 9: ATP phosphoribosyltransferase (EC 2.4.2.17). Genes: hisG (OB69_13550, A0A0L8AIK8)
  1-(5-phospho-beta-D-ribosyl)-ATP + diphosphate = 5-phospho-alpha-D-ribose 1-diphosphate + ATP [RHEA:18473]
Step 3 of 9: phosphoribosyl-AMP cyclohydrolase (EC 3.5.4.19); phosphoribosyl-ATP diphosphatase (EC 3.6.1.31). Genes: hisI (OB69_01335, A0A0L8AQE8)
  1-(5-phospho-beta-D-ribosyl)-5'-AMP + H2O = 1-(5-phospho-beta-D-ribosyl)-5-[(5-phospho-beta-D-ribosylamino)methylideneamino]imidazole-4-carboxamide [RHEA:20049]
  1-(5-phospho-beta-D-ribosyl)-ATP + H2O = 1-(5-phospho-beta-D-ribosyl)-5'-AMP + diphosphate + H(+) [RHEA:22828]
Step 4 of 9: 1-(5-phosphoribosyl)-5-[(5-phosphoribosylamino)methylideneamino]imidazole-4-carboxamide isomerase (EC 5.3.1.16). Genes: hisA (OB69_08840, A0A0L8AL39), hisA (OB69_01345, A0A0L8AQJ9)
  1-(5-phospho-beta-D-ribosyl)-5-[(5-phospho-beta-D-ribosylamino)methylideneamino]imidazole-4-carboxamide = 5-[(5-phospho-1-deoxy-D-ribulos-1-ylimino)methylamino]-1-(5-phospho-beta-D-ribosyl)imidazole-4-carboxamide [RHEA:15469]
Step 5 of 9: imidazole glycerol-phosphate synthase (EC 4.3.2.10). Genes: OB69_03075 (A0A0L8AP23), hisF (OB69_01340, A0A0L8AQE1)
  5-[(5-phospho-1-deoxy-D-ribulos-1-ylimino)methylamino]-1-(5-phospho-beta-D-ribosyl)imidazole-4-carboxamide + L-glutamine = D-erythro-1-(imidazol-4-yl)glycerol 3-phosphate + 5-amino-1-(5-phospho-beta-D-ribosyl)imidazole-4-carboxamide + L-glutamate + H(+) [RHEA:24793]
Step 5 of 9: imidazole glycerol-phosphate synthase (EC 4.3.2.10); glutaminase (EC 3.5.1.2). Genes: hisH (OB69_03080, A0A0L8AP89), hisH (OB69_01350, A0A0L8APS0)
  5-[(5-phospho-1-deoxy-D-ribulos-1-ylimino)methylamino]-1-(5-phospho-beta-D-ribosyl)imidazole-4-carboxamide + L-glutamine = D-erythro-1-(imidazol-4-yl)glycerol 3-phosphate + 5-amino-1-(5-phospho-beta-D-ribosyl)imidazole-4-carboxamide + L-glutamate + H(+) [RHEA:24793]
  L-glutamine + H2O = L-glutamate + NH4(+) [RHEA:15889]
Step 6 of 9: imidazoleglycerol-phosphate dehydratase (EC 4.2.1.19); histidinol-phosphatase (EC 3.1.3.15). Genes: hisB (OB69_13535, A0A0L8AIG3)
  D-erythro-1-(imidazol-4-yl)glycerol 3-phosphate = 3-(imidazol-4-yl)-2-oxopropyl phosphate + H2O [RHEA:11040]
  L-histidinol phosphate + H2O = L-histidinol + phosphate [RHEA:14465]
Step 7 of 9: histidinol-phosphate transaminase (EC 2.6.1.9). Genes: hisC (OB69_13540, A0A0L8AIT9)
  L-histidinol phosphate + 2-oxoglutarate = 3-(imidazol-4-yl)-2-oxopropyl phosphate + L-glutamate [RHEA:23744]
Step 9 of 9: histidinol dehydrogenase (EC 1.1.1.23). Genes: hisD (OB69_13545, A0A0L8AIJ6)
  L-histidinol + 2 NAD(+) + H2O = L-histidine + 2 NADH + 3 H(+) [RHEA:20641]
